MapMan bin: Cell cycle organisation > mitosis and meiosis > meiotic recombination > meiotic double strand break initiation > accessory protein (DFO)
Species: Calamus simplicifolius
Database: MapMan bin assignment (PLAZA 5.0)
Identifier: 13.3.5.2.5
Parent bin: Cell cycle organisation > mitosis and meiosis > meiotic recombination > meiotic double strand break initiation

Genes assigned to this bin (3):
- CALSI_Maker00020818
- CALSI_Maker00026522
- CALSI_Maker00027309
